# Cell cycle organisation > mitosis and meiosis > meiotic recombination > meiotic crossover > FANCM-MHF DNA remodeling complex

Organism: Davidia involucrata
Source: MapMan bin assignment (PLAZA 5.0)

Cell cycle organisation > mitosis and meiosis > meiotic recombination > meiotic crossover > FANCM-MHF DNA remodeling complex > DNA translocase component FANCM (1):
Dinv02587

Cell cycle organisation > mitosis and meiosis > meiotic recombination > meiotic crossover > FANCM-MHF DNA remodeling complex > component MHF1 (1):
- Dinv23221

Cell cycle organisation > mitosis and meiosis > meiotic recombination > meiotic crossover > FANCM-MHF DNA remodeling complex > component MHF2 (1):
Dinv38499

Identifier: 13.3.5.5.4
Parent bin: Cell cycle organisation > mitosis and meiosis > meiotic recombination > meiotic crossover
Child terms with annotated genes: Cell cycle organisation > mitosis and meiosis > meiotic recombination > meiotic crossover > FANCM-MHF DNA remodeling complex > DNA translocase component FANCM (1); Cell cycle organisation > mitosis and meiosis > meiotic recombination > meiotic crossover > FANCM-MHF DNA remodeling complex > component MHF1 (1); Cell cycle organisation > mitosis and meiosis > meiotic recombination > meiotic crossover > FANCM-MHF DNA remodeling complex > component MHF2 (1)
